Photosynthesis > photophosphorylation > photosystem I
Zea mays, MapMan bin assignment (MapMan store resource 537)

Identifier: 1.1.4
Parent bin: Photosynthesis > photophosphorylation
Child terms with annotated genes: Photosynthesis > photophosphorylation > photosystem I > LHC-I complex (8); Photosynthesis > photophosphorylation > photosystem I > PS-I complex (22); Photosynthesis > photophosphorylation > photosystem I > assembly and maintenance (8)

Photosynthesis > photophosphorylation > photosystem I > LHC-I complex (8):
LOC100281795, LOC100273427, LOC100282512, LOC100282214, LOC100284001, LOC100280410, LOC100191715, LOC100281791

Photosynthesis > photophosphorylation > photosystem I > PS-I complex (22):
- LOC100282027 (photosystem I reaction center subunit III)
- LOC100286020 (photosystem I reaction center 6)
- LOC100284847 (photosystem I reaction center subunit V)
- LOC100285458 (photosystem I reaction center subunit V)
- psaC (photosystem I subunit VII)
- LOC100283848 (uncharacterized LOC100283848)
- LOC100283327 (photosystem I reaction center subunit IV A)
- LOC100283085 (uncharacterized LOC100283085)
- psaI (photosystem I subunit VIII)
- grmzm5g815553
- psaB (photosystem I P700 chlorophyll a apoprotein A2)
- LOC542605 (photosystem I N subunit 1)
- LOC100191984 (photosystem I reaction center subunit II)
- psaA (photosystem I P700 chlorophyll a apoprotein A1)
- psaJ (photosystem I subunit IX)
- LOC100383080 (uncharacterized LOC100383080)
- Zm00001d000272
- LOC103625835 (photosystem I reaction center subunit III, chloroplastic)
- LOC541685 (photosystem I H subunit 1)
- LOC103640891 (photosystem I reaction center subunit N, chloroplastic-like)
- LOC100281679 (photosystem I reaction center subunit XI)
- LOC541791 (photosystem I subunit d1)

Photosynthesis > photophosphorylation > photosystem I > assembly and maintenance (8):
- ycf3 (photosystem I assembly protein Ycf3)
- LOC100275005 (uncharacterized LOC100275005)
- LOC100280179 (PsbP domain-containing protein 1 chloroplastic)
- PSA2 (Protein PHOTOSYSTEM I ASSEMBLY 2, chloroplastic)
- LOC100279224 (Tetratricopeptide repeat (TPR)-like superfamily protein)
- LOC103646865 (fe-S cluster assembly factor HCF101, chloroplastic)
- ycf4 (photosystem I assembly protein Ycf4)
- LOC100273037 (calcium homeostasis regulator CHoR1)
